One subsystem of EMBL GEMs Kocuria kristinae NBRC 15354, a genome-scale metabolic model of Kocuria kristinae NBRC 15354: 9 reactions and 3 genes.
The model file names no subsystems; reactions are grouped by the subsystem or pathway that their identifiers have in BiGG, VMH, KEGG or MetaCyc, so a group may be only a fragment of its pathway.

- H2O + NAD+ + Propanal => 2 H+ + NADH + Propionate (n-C3:0) in the cytosol. Aldehyde dehydrogenase  propanal  NAD, encoded by I6G21_RS08690 [WP_061225446_1].
- H2O + NAD+ + Aminoacetaldehyde => Glycine + H+ + NADH in the cytosol. Aldehyde dehydrogenase  aminoacetaldehyde  NAD, encoded by I6G21_RS08690 [WP_061225446_1].
- H2O + NAD+ + Hexanal => 2 H+ + Hexanoate (n-C6:0) + NADH in the cytosol. Aldehyde dehydrogenase  hexanal  NAD (EC 1.2.1.3, 1.2.1.36, 1.2.1.48), encoded by I6G21_RS08690 [WP_061225446_1].
- L-Arabinose + H+ + NADPH <=> NADP+ + L Arabinitol in the cytosol. Arabinose reductase (EC 1.1.1.2, 1.1.1.21), encoded by WP_081101489.1.
- H2O + Cellobiose => 2 D-Glucose in the extracellular space. Beta glucosidase  cellobiose (EC 3.2.1.21, 3.2.1.74), encoded by WP_061225119.1.
- H2O + Alpha Methyl D glucoside => D-Glucose + Methanol in the extracellular space. Beta glucosidase  methyl alpha D glucoside (EC 3.2.1.21), encoded by WP_061225119.1.
- H2O + Beta Methylglucoside => D-Glucose + Methanol in the extracellular space. Beta glucosidase (EC 3.2.1.21), encoded by WP_061225119.1.
- ATP + D Gluconate => 6-Phospho-D-gluconate + ADP + H+ in the cytosol. Gluconokinase (EC 2.7.1.12), no gene assigned.
- H2O + Salicin 6-phosphate => D-Glucose 6-phosphate + 2 Hydroxymethyl phenol in the cytosol. Salicin 6 phosphate glucohydrolase (EC 3.2.1.86), encoded by WP_061225119.1.

Subsystem: Carbohydrates and related molecules